Virion - Human immunodeficiency virus - Anomalospiza imberbis (cuckoo-finch)
KEGG pathway aib03260
Organism: Anomalospiza imberbis (cuckoo-finch) (Eukaryotes > Animals > Birds > Passeriformes)
Derived from the reference map by orthology, which does not show that the pathway is active here.
Only part of this genome's gene assignments is listed here.
Class: Genetic Information Processing > Information processing in viruses

Genes
  137482613: C-C chemokine receptor type 5 [K04180]
  CXCR4 (137476830): C-X-C chemokine receptor type 4 [K04189]
  CD4 (137469263): T-cell surface glycoprotein CD4 [K06454]
